L-asparagine biosynthesis in Maledivibacter halophilus

Class: Amino-acid biosynthesis. Proteins placed by automatic annotation (unreviewed entries).

Sub-pathway: L-asparagine from L-aspartate (ammonia route)
Step 1 of 1: aspartate--ammonia ligase (EC 6.3.1.1). Genes: asnA (SAMN02194393_03749, A0A1T5M224)
  L-aspartate + NH4(+) + ATP = L-asparagine + AMP + diphosphate + H(+) [RHEA:11372]
